A KEGG organism pathway
Organism: Granulicatella adiacens (Prokaryotes > Bacteria > Bacilli > Granulicatella)
Projected from a reference pathway through KEGG orthologs, so not all of it need apply to this organism.
Only part of this genome's gene assignments is listed here.

Interactions and regulation (reference wiring, genes placed by orthology)
Key: -> activation, -| inhibition, => induced expression, =| repressed expression, --- binding, -+- dissociation, ..> indirect effect, -/- lost interaction, ... state change.
Bacitracin/Ramoplanin A2/Vancomycin is linked to K8O88_01100 [liaS] (relation type not given)

Genes
K8O88_02860: acetyl-CoA C-acetyltransferase [K00626; EC 2.3.1.9]
citF (K8O88_04100): citrate lyase subunit alpha [K01643; EC 2.8.3.10]
citE (K8O88_04105): citrate (pro-3S)-lyase subunit beta [K01644; EC 4.1.3.34]
citD (K8O88_04110): citrate lyase subunit gamma (acyl carrier protein) [K01646]
citC (K8O88_04115): [citrate (pro-3S)-lyase] ligase [K01910; EC 6.2.1.22]
glnA (K8O88_06520): type I glutamate--ammonia ligase [K01915; EC 6.3.1.2]
dnaA (K8O88_04865): chromosomal replication initiator protein [K02313]
dltA (K8O88_03230): D-alanine--poly(phosphoribitol) ligase subunit DltA [K03367; EC 6.1.1.13]
dltB (K8O88_03225): membrane protein involved in D-alanine export [K03739]
dltD (K8O88_07480): D-alanine transfer protein [K03740]
citX (K8O88_04095): citrate lyase holo-[acyl-carrier protein] synthase [K05964; EC 2.7.7.61]
citG (K8O88_04145): triphosphoribosyl-dephospho-CoA synthase CitG [K05966; EC 2.4.2.52]
K8O88_05755: M15 family metallopeptidase [K07260; EC 3.4.17.14]
walK (K8O88_04745): cell wall metabolism sensor histidine kinase WalK [K07652; EC 2.7.13.3]
K8O88_01155: sensor histidine kinase [K07718; EC 2.7.13.3]
K8O88_01100: sensor histidine kinase [K11617; EC 2.7.13.3]
dltC (K8O88_03220): D-alanine--poly(phosphoribitol) ligase subunit DltC [K14188; EC 6.1.1.13]
K8O88_07475: HAMP domain-containing histidine kinase [K18940; EC 2.7.13.3]
K8O88_05775: low molecular weight phosphotyrosine protein phosphatase [K25307; EC 3.1.3.48]

The pathway described above: Two-component system - Granulicatella adiacens
KEGG pathway gad02020
Class: Environmental Information Processing > Signal transduction

Two-component signal transduction systems enable bacteria to sense, respond, and adapt to changes in their environment or in their intracellular state. Each two-component system consists of a sensor protein-histidine kinase (HK) and a response regulator (RR). In the prototypical two-component pathway, the sensor HK phosphorylates its own conserved His residue in response to a signal(s) in the environment. Subsequently, the phosphoryl group of HK is transferred onto a specific Asp residue on the RR. The activated RR can then effect changes in cellular physiology, often by regulating gene expression. Two-component pathways thus often enable cells to sense and respond to stimuli by inducing changes in transcription.
